Folate transport and metabolism - Ailuropoda melanoleuca (giant panda)
KEGG pathway aml04981
Organism: Ailuropoda melanoleuca (giant panda) (Eukaryotes > Animals > Mammals > Carnivora)
Genes are placed on KEGG's reference pathway by orthology. The organism may not use every step.
Class: Organismal Systems > Digestive system

[Genes]
* DHFR (100472337): dihydrofolate reductase-like [K00287; EC 1.5.1.3]
* MTHFD1 (100467466): methylenetetrahydrofolate dehydrogenase (NADP+ dependent) 1, methenyltetrahydrofolate cyclohydrolase, formyltetrahydrofolate synthetase [K00288; EC 1.5.1.5, 3.5.4.9, 6.3.4.3]
* BHMT (100465664): betaine--homocysteine S-methyltransferase 1-like [K00544; EC 2.1.1.5]
* BHMT2 (100465913): S-methylmethionine--homocysteine S-methyltransferase BHMT2 isoform X1 [K00547; EC 2.1.1.10]
* MTR (100482394): methionine synthase-like [K00548; EC 2.1.1.13]
* TYMS (100473957): thymidylate synthase-like [K00560; EC 2.1.1.45]
* SHMT1 (100471874): serine hydroxymethyltransferase [K00600; EC 2.1.2.1]
* SHMT2 (100476703): serine hydroxymethyltransferase 2 (mitochondrial) [K00600; EC 2.1.2.1]
* FPGS (100479804): folylpolyglutamate synthase [K01930; EC 6.3.2.17]
* 100476521: 5-formyltetrahydrofolate cyclo-ligase-like [K01934; EC 6.3.3.2]
* 117795017: LOW QUALITY PROTEIN: 5-formyltetrahydrofolate cyclo-ligase-like [K01934; EC 6.3.3.2]
* SLCO1B3 (100481529): solute carrier organic anion transporter family member 1B3 isoform X1 [K05043]
* ABCC1 (100464941): multidrug resistance-associated protein 1-like [K05665; EC 7.6.2.3]
* ABCC2 (100465425): ATP-binding cassette, sub-family C (CFTR/MRP), member 2 [K05666]
* ABCC3 (100464855): ATP-binding cassette, sub-family C (CFTR/MRP), member 3 [K05667]
* ABCC5 (100474870): ATP-binding cassette, sub-family C (CFTR/MRP), member 5 [K05668]
* ABCC4 (100466405): ATP-binding cassette, sub-family C (CFTR/MRP), member 4 [K05673]
* ABCG2 (100475297): ATP-binding cassette sub-family G member 2-like [K05681]
* SLC22A6 (100465098): solute carrier family 22 member 6 isoform X1 [K08203]
* SLC22A8 (100481197): solute carrier family 22 member 8 [K08205]
* 100482963: folate receptor alpha-like [K13649]
* IZUMO1R (100483055): probable folate receptor delta-like [K13649]
* SLCO2B1 (100477792): solute carrier organic anion transporter family member 2B1 isoform X2 [K14352]
* 100472805: glutamate carboxypeptidase 2 isoform X2 [K14592; EC 3.4.17.21]
* SLC19A1 (100464327): reduced folate transporter isoform X1 [K14609]
* SLC46A1 (100468045): proton-coupled folate transporter isoform X1 [K14613]
* MTHFR (100469351): methylenetetrahydrofolate reductase-like [K25004; EC 1.5.1.53]
